Organism: Pseudoclavibacter caeni. Proteins placed by automatic annotation (unreviewed entries).

Sub-pathway: IMP from hypoxanthine
Step 1 of 1: hypoxanthine phosphoribosyltransferase (EC 2.4.2.8). Genes: hpt (F8O02_07880, A0A7C8FJT8)
  GMP + diphosphate = guanine + 5-phospho-alpha-D-ribose 1-diphosphate [RHEA:25424]
  IMP + diphosphate = hypoxanthine + 5-phospho-alpha-D-ribose 1-diphosphate [RHEA:17973]

Pathway: IMP biosynthesis via salvage pathway (purine metabolism) in Pseudoclavibacter caeni.
